Pathway: Glutathione metabolism - Aeromicrobium duanguangcaii
KEGG pathway adb00480
Organism: Aeromicrobium duanguangcaii (Prokaryotes > Bacteria > Actinomycetota > Aeromicrobium)
Projected from a reference pathway through KEGG orthologs, so not all of it need apply to this organism.
Only part of this genome's gene assignments is listed here.
Class: Metabolism > Metabolism of other amino acids

[Reactions]
  Cys-Gly => Glycine + L-Cysteine. Cys-Gly + H2O <=> L-Cysteine + Glycine (R00899, EC 3.4.11.2). Catalysed by aminopeptidase N: pepN (NP095_03455).
  R-S-Cysteinylglycine => S-Substituted L-cysteine + Glycine. R-S-Cysteinylglycine + H2O <=> S-Substituted L-cysteine + Glycine (R04951, EC 3.4.11.2). Catalysed by aminopeptidase N: pepN.
  NADP+ => NADPH. Isocitrate + NADP+ <=> 2-Oxoglutarate + CO2 + NADPH + H+ (R00267, EC 1.1.1.42). Catalysed by isocitrate dehydrogenase: NP095_12765.
  NADP+ => NADPH. 6-Phospho-D-gluconate + NADP+ <=> D-Ribulose 5-phosphate + CO2 + NADPH + H+ (R01528, EC 1.1.1.44). Catalysed by 6-phosphogluconate dehydrogenase: gnd (NP095_00015).
  NADP+ => NADPH. beta-D-Glucose 6-phosphate + NADP+ <=> D-Glucono-1,5-lactone 6-phosphate + NADPH + H+ (R02736, EC 1.1.1.363, 1.1.1.49). Catalysed by glucose-6-phosphate 1-dehydrogenase: zwf (NP095_08830).
